# Pentose phosphate pathway - Eubacterium limosum
KEGG pathway elim00030
Organism: Eubacterium limosum (Prokaryotes > Bacteria > Clostridia > Eubacterium)
Projected from a reference pathway through KEGG orthologs, so not all of it need apply to this organism.
Class: Metabolism > Carbohydrate metabolism

The pentose phosphate pathway is a process of glucose turnover that produces NADPH as reducing equivalents and pentoses as essential parts of nucleotides. There are two different phases in the pathway. One is irreversible oxidative phase in which glucose-6P is converted to ribulose-5P by oxidative decarboxylation, and NADPH is generated. The other is reversible non-oxidative phase in which phosphorylated sugars are interconverted to generate xylulose-5P, ribulose-5P, and ribose-5P. Phosphoribosyl pyrophosphate (PRPP) formed from ribose-5P is an activated compound used in the biosynthesis of histidine and purine/pyrimidine nucleotides. This pathway map also shows the Entner-Doudoroff pathway where 6-P-gluconate is dehydrated and then cleaved into pyruvate and glyceraldehyde-3P.

## Pentose phosphate pathway, non-oxidative phase, fructose-6P => ribose-5P (module M00007, complete in this genome)
1) D-Fructose 6-phosphate + D-Glyceraldehyde 3-phosphate <=> D-Erythrose 4-phosphate + D-Xylulose 5-phosphate (R01067, EC 2.2.1.1). Catalysed by transketolase: B2M23_06030, B2M23_06035, B2M23_06940, B2M23_06945, B2M23_15770, B2M23_15775.
2) D-Erythrose 4-phosphate + D-Fructose 6-phosphate <=> Sedoheptulose 7-phosphate + D-Glyceraldehyde 3-phosphate. Sedoheptulose 7-phosphate + D-Glyceraldehyde 3-phosphate <=> D-Erythrose 4-phosphate + D-Fructose 6-phosphate (R08575, EC 2.2.1.2). Catalysed by transaldolase: B2M23_08305.
3) Sedoheptulose 7-phosphate + D-Glyceraldehyde 3-phosphate <=> D-Ribose 5-phosphate + D-Xylulose 5-phosphate (R01641, EC 2.2.1.1). Catalysed by transketolase: B2M23_06030, B2M23_06035, B2M23_06940, B2M23_06945, B2M23_15770, B2M23_15775.
4) D-Xylulose 5-phosphate <=> D-Ribulose 5-phosphate. D-Ribulose 5-phosphate <=> D-Xylulose 5-phosphate (R01529, EC 5.1.3.1). Catalysed by ribulose-phosphate 3-epimerase: B2M23_02805, B2M23_03220, B2M23_10965.
5) D-Ribulose 5-phosphate <=> D-Ribose 5-phosphate. D-Ribose 5-phosphate <=> D-Ribulose 5-phosphate (R01056, EC 5.3.1.6). Catalysed by ribose 5-phosphate isomerase B: B2M23_01950.

## Pentose phosphate pathway (Pentose phosphate cycle) (module M00004, partly present)
1) beta-D-Glucose 6-phosphate => D-Glucono-1,5-lactone 6-phosphate. Reaction R02736 or R10907. No gene is listed for this step.
2) D-Glucono-1,5-lactone 6-phosphate => 6-Phospho-D-gluconate. Reaction R02035. No gene is listed for this step.
3) 6-Phospho-D-gluconate => D-Ribulose 5-phosphate. Reaction R01528 or R10221. No gene is listed for this step.
4) D-Ribulose 5-phosphate <=> D-Xylulose 5-phosphate. Reaction R01529 (B2M23_02805, B2M23_03220, B2M23_10965), as in step 4 of module M00007.
5) From the product of step 3: D-Ribulose 5-phosphate <=> D-Ribose 5-phosphate. Reaction R01056 (B2M23_01950), as in step 5 of module M00007.
6) D-Ribose 5-phosphate + D-Xylulose 5-phosphate <=> Sedoheptulose 7-phosphate + D-Glyceraldehyde 3-phosphate. Reaction R01641 (B2M23_06030, B2M23_06035, B2M23_06940, B2M23_06945, B2M23_15770, B2M23_15775), as in step 3 of module M00007.
7) Sedoheptulose 7-phosphate + D-Glyceraldehyde 3-phosphate <=> D-Erythrose 4-phosphate + D-Fructose 6-phosphate. Reaction R08575 (B2M23_08305), as in step 2 of module M00007.
8) D-Erythrose 4-phosphate + D-Xylulose 5-phosphate <=> D-Fructose 6-phosphate + D-Glyceraldehyde 3-phosphate. Reaction R01067 (B2M23_06030, B2M23_06035, B2M23_06940, B2M23_06945, B2M23_15770, B2M23_15775), as in step 1 of module M00007.
9) D-Fructose 6-phosphate <=> alpha-D-Glucose 6-phosphate. alpha-D-Glucose 6-phosphate <=> D-Fructose 6-phosphate (R13199, EC 5.3.1.9). Catalysed by glucose-6-phosphate isomerase: B2M23_14740.
10) alpha-D-Glucose 6-phosphate <=> beta-D-Glucose 6-phosphate (R02739, EC 5.3.1.9). Catalysed by glucose-6-phosphate isomerase: B2M23_14740.

## Formaldehyde assimilation, ribulose monophosphate pathway (module M00345, partly present)
1) D-Ribulose 5-phosphate + Formaldehyde <=> D-arabino-Hex-3-ulose 6-phosphate. Reaction R05338. No gene is listed for this step.
2) D-arabino-Hex-3-ulose 6-phosphate <=> D-Fructose 6-phosphate (R05339, EC 5.3.1.27). Catalysed by 6-phospho-3-hexuloisomerase: B2M23_10945.
3) D-Fructose 6-phosphate => D-Fructose 1,6-bisphosphate. ATP + D-Fructose 6-phosphate <=> ADP + D-Fructose 1,6-bisphosphate (R00756, EC 2.7.1.11). Catalysed by 6-phosphofructokinase 1: B2M23_14065.
4) D-Fructose 1,6-bisphosphate <=> D-Glyceraldehyde 3-phosphate. D-Fructose 1,6-bisphosphate <=> Glycerone phosphate + D-Glyceraldehyde 3-phosphate (R01068, EC 4.1.2.13). Catalysed by fructose-bisphosphate aldolase, class I: B2M23_09055; fructose-bisphosphate aldolase, class II: B2M23_06955, B2M23_09815, B2M23_11525, B2M23_20640.

## Further reactions
D-Ribose 5-phosphate <=> 5-Phospho-alpha-D-ribose 1-diphosphate. ATP + D-Ribose 5-phosphate <=> AMP + 5-Phospho-alpha-D-ribose 1-diphosphate (R01049, EC 2.7.6.1). Catalysed by ribose-phosphate pyrophosphokinase: B2M23_07470.
D-Glyceraldehyde => D-Glycerate. D-Glyceraldehyde + H2O + Oxidized ferredoxin <=> D-Glycerate + H+ + Reduced ferredoxin (R08571, EC 1.2.7.5). Catalysed by aldehyde:ferredoxin oxidoreductase: B2M23_04655, B2M23_16025.
D-Glyceraldehyde 3-phosphate => 3-Phospho-D-glycerate. D-Glyceraldehyde 3-phosphate + NADP+ + H2O <=> 3-Phospho-D-glycerate + NADPH + H+ (R01058, EC 1.2.1.9). Catalysed by glyceraldehyde-3-phosphate dehydrogenase (NADP+): B2M23_14825.
D-Fructose 1,6-bisphosphate => D-Fructose 6-phosphate. D-Fructose 1,6-bisphosphate + H2O <=> D-Fructose 6-phosphate + Orthophosphate (R00762, EC 3.1.3.11). Catalysed by fructose-1,6-bisphosphatase III: B2M23_02135.
alpha-D-Glucose 6-phosphate <=> beta-D-Fructose 6-phosphate (R02740, EC 5.3.1.9). Catalysed by glucose-6-phosphate isomerase: B2M23_14740.
D-Glycerate => 2-Phospho-D-glycerate. D-Glycerate + ATP <=> 2-Phospho-D-glycerate + ADP (R08572, EC 2.7.1.165). Catalysed by glycerate 2-kinase: B2M23_18210.
D-Ribose <=> D-Ribose 5-phosphate. ATP + D-Ribose <=> ADP + D-Ribose 5-phosphate (R01051, EC 2.7.1.15). Catalysed by ribokinase: B2M23_12685.
alpha-D-Ribose 1-phosphate <=> D-Ribose 5-phosphate (R01057, EC 5.4.2.2). Catalysed by phosphoglucomutase: B2M23_05965.
2-Deoxy-D-ribose 5-phosphate <=> D-Glyceraldehyde 3-phosphate. 2-Deoxy-D-ribose 5-phosphate <=> D-Glyceraldehyde 3-phosphate + Acetaldehyde (R01066, EC 4.1.2.4). Catalysed by deoxyribose-phosphate aldolase: B2M23_00955, B2M23_03335, B2M23_03375, B2M23_06970, B2M23_06975, B2M23_06980, B2M23_06985, B2M23_16605.
Deoxyribose <=> 2-Deoxy-D-ribose 5-phosphate. 2-Deoxy-D-ribose 5-phosphate + ADP <=> Deoxyribose + ATP (R02750, EC 2.7.1.15). Catalysed by ribokinase: B2M23_12685.

## Other genes on the map
B2M23_05950: ribose 5-phosphate isomerase

## Modules complete in this genome
PRPP biosynthesis, ribose-5P => PRPP (M00005)
Pentose phosphate pathway, non-oxidative phase, fructose-6P => ribose-5P (M00007)
